# Redox homeostasis > glutathione-based redox regulation > glutathione S-transferase activities

Organism: Cenchrus purpureus
Source: MapMan bin assignment (PLAZA 5.0)

Redox homeostasis > glutathione-based redox regulation > glutathione S-transferase activities > class zeta glutathione S-transferase (10):
GWHGAORA005092, GWHGAORA005094, GWHGAORA005095, GWHGAORA011513, GWHGAORA024060, GWHGAORA039973, GWHGAORA039974, GWHGAORA039975, GWHGAORA042543, GWHGAORA059471

Redox homeostasis > glutathione-based redox regulation > glutathione S-transferase activities > class theta glutathione S-transferase (2):
GWHGAORA050173, GWHGAORA020655

Redox homeostasis > glutathione-based redox regulation > glutathione S-transferase activities > class tau glutathione S-transferase (127):
GWHGAORA009988, GWHGAORA028142, GWHGAORA046166, GWHGAORA063938, GWHGAORA046162, GWHGAORA053018, GWHGAORA056497, GWHGAORA028149, GWHGAORA030130, GWHGAORA030133, GWHGAORA009986, GWHGAORA053022, GWHGAORA019889, GWHGAORA028148, GWHGAORA046687, GWHGAORA056837, GWHGAORA030203, GWHGAORA028127, GWHGAORA019888, GWHGAORA046172, GWHGAORA037943, GWHGAORA030141, GWHGAORA007480, GWHGAORA030202, GWHGAORA033069,
GWHGAORA009984, GWHGAORA030135, GWHGAORA002978, GWHGAORA047911, GWHGAORA030136, GWHGAORA018978, GWHGAORA005630, GWHGAORA032715, GWHGAORA030208, GWHGAORA030138, GWHGAORA009990, GWHGAORA009987, GWHGAORA028147, GWHGAORA053019, GWHGAORA028143, GWHGAORA030131, GWHGAORA046167, GWHGAORA016730, GWHGAORA053020, GWHGAORA030201, GWHGAORA046168, GWHGAORA046235, GWHGAORA007481, GWHGAORA028126, GWHGAORA051666,
GWHGAORA046171, GWHGAORA046229, GWHGAORA052913, GWHGAORA053023, GWHGAORA028122, GWHGAORA046169, GWHGAORA044421, GWHGAORA007841, GWHGAORA044441, GWHGAORA000868, GWHGAORA033078, GWHGAORA030206, GWHGAORA052912, GWHGAORA050679, GWHGAORA021803, GWHGAORA007855, GWHGAORA005986, GWHGAORA028146, GWHGAORA014916, GWHGAORA023331, GWHGAORA047917, GWHGAORA046236, GWHGAORA032005, GWHGAORA019930, GWHGAORA030143,
GWHGAORA028144, GWHGAORA050672, GWHGAORA028121, GWHGAORA046232, GWHGAORA046230, GWHGAORA017989, GWHGAORA046163, GWHGAORA050680, GWHGAORA008452, GWHGAORA053024, GWHGAORA030142, GWHGAORA046233, GWHGAORA043619, GWHGAORA030209, GWHGAORA030140, GWHGAORA043648, GWHGAORA028145, GWHGAORA028129, GWHGAORA046170, GWHGAORA009982, GWHGAORA032686, GWHGAORA051637, GWHGAORA046234, GWHGAORA028125, GWHGAORA019931,
GWHGAORA043060, GWHGAORA028128, GWHGAORA000863, GWHGAORA028913, GWHGAORA030137, GWHGAORA028124, GWHGAORA000876, GWHGAORA028150, GWHGAORA050673, GWHGAORA030134, GWHGAORA046164, GWHGAORA053021, GWHGAORA046228, GWHGAORA030210, GWHGAORA046238, GWHGAORA056840, GWHGAORA053025, GWHGAORA028930, GWHGAORA030205, GWHGAORA046165, GWHGAORA028141, GWHGAORA057609, GWHGAORA017966, GWHGAORA042755, GWHGAORA005984,
GWHGAORA044439, GWHGAORA032688

Redox homeostasis > glutathione-based redox regulation > glutathione S-transferase activities > class phi glutathione S-transferase (26):
GWHGAORA004555, GWHGAORA004556, GWHGAORA004557, GWHGAORA007349, GWHGAORA012422, GWHGAORA026137, GWHGAORA026139, GWHGAORA026426, GWHGAORA028203, GWHGAORA030307, GWHGAORA031490, GWHGAORA032613, GWHGAORA039407, GWHGAORA039408, GWHGAORA039410, GWHGAORA042384, GWHGAORA042385, GWHGAORA044287, GWHGAORA044906, GWHGAORA046091, GWHGAORA048445, GWHGAORA052947, GWHGAORA054322, GWHGAORA054323, GWHGAORA054725,
GWHGAORA054737

Redox homeostasis > glutathione-based redox regulation > glutathione S-transferase activities > class lambda glutathione S-transferase (11):
GWHGAORA006216 GWHGAORA055575 GWHGAORA006234 GWHGAORA049659 GWHGAORA027250 GWHGAORA027156 GWHGAORA027157 GWHGAORA027251 GWHGAORA027249 GWHGAORA055576 GWHGAORA027155

Redox homeostasis > glutathione-based redox regulation > glutathione S-transferase activities > class TCHQD glutathione S-transferase (4):
GWHGAORA061706, GWHGAORA061630, GWHGAORA022902, GWHGAORA022944

Identifier: 10.3.3
Parent bin: Redox homeostasis > glutathione-based redox regulation
Child terms with annotated genes: Redox homeostasis > glutathione-based redox regulation > glutathione S-transferase activities > class zeta glutathione S-transferase (10); Redox homeostasis > glutathione-based redox regulation > glutathione S-transferase activities > class theta glutathione S-transferase (2); Redox homeostasis > glutathione-based redox regulation > glutathione S-transferase activities > class tau glutathione S-transferase (127); Redox homeostasis > glutathione-based redox regulation > glutathione S-transferase activities > class phi glutathione S-transferase (26); Redox homeostasis > glutathione-based redox regulation > glutathione S-transferase activities > class lambda glutathione S-transferase (11); Redox homeostasis > glutathione-based redox regulation > glutathione S-transferase activities > class TCHQD glutathione S-transferase (4)
